# Coenzyme metabolism > iron-sulfur cluster assembly machinery > plastidial SUF system > assembly phase > SUF-SE sulfur transfer complex > cysteine desulfurase activator component SUF-E2/3

Organism: Sorghum bicolor
Source: MapMan bin assignment (PLAZA 5.0)

Genes assigned to this bin (1):
- LOC8086163 (quinolinate synthase, chloroplastic)

Identifier: 7.11.1.1.2.3
Parent bin: Coenzyme metabolism > iron-sulfur cluster assembly machinery > plastidial SUF system > assembly phase > SUF-SE sulfur transfer complex
